A KEGG organism pathway
Organism: Microbulbifer variabilis (Prokaryotes > Bacteria > other Gammaproteobacteria > Microbulbifer)
Projected from a reference pathway through KEGG orthologs, so not all of it need apply to this organism.
Only part of this genome's gene assignments is listed here.

[Genes]
MJO52_10455: N(4)-(beta-N-acetylglucosaminyl)-L-asparaginase [K01444; EC 3.5.1.26]

Name of this pathway: Other glycan degradation - Microbulbifer variabilis
KEGG pathway mvb00511
Class: Metabolism > Glycan biosynthesis and metabolism
